# FER
Organism: Arabidopsis thaliana
Protein name: Receptor-like protein kinase FERONIA

Receptors in cell-cell communication lists:
ANX1 (Receptor-like protein kinase ANXUR1): listed by PlantPhoneDB; from orthologs
ANX2 (Receptor-like protein kinase ANXUR2): listed by PlantPhoneDB; from orthologs
AT2G21480: listed by PlantPhoneDB; from orthologs
AT2G23200: listed by PlantPhoneDB; from orthologs
AT2G39360: listed by PlantPhoneDB; from orthologs
AT4G39110: listed by PlantPhoneDB; from orthologs
AT5G24010: listed by PlantPhoneDB; from orthologs
AT5G38990: listed by PlantPhoneDB; from orthologs
AT5G39000: listed by PlantPhoneDB; from orthologs
AT5G39020: listed by PlantPhoneDB; from orthologs
AT5G39030: listed by PlantPhoneDB; from orthologs
AT5G61350: listed by PlantPhoneDB; from orthologs
HERK1 (Receptor-like protein kinase HERK 1): listed by PlantPhoneDB; from orthologs
HERK2: listed by PlantPhoneDB; from orthologs
THE1 (Receptor-like protein kinase THESEUS 1): listed by PlantPhoneDB; from orthologs